childhood acute megakaryoblastic leukemia
Mus musculus, Rat Genome Database disease ontology annotations

An acute megakaryocytic leukemia that is characterized by fusion oncogenes involving transcriptional regulators in childhood.

Identifier: DOID:0080794
Synonyms: acute megakaryoblastic leukemia without Down syndrome; pediatric non-Down syndrome acute megakaryoblastic leukemia
Parent terms: is a childhood leukemia; is a acute megakaryocytic leukemia
Evidence codes: ISO sequence orthology

Genes annotated directly (2):
- Epor (erythropoietin receptor): ISO from ClinVar PMID:17488692
- Setd2 (SET domain containing 2): ISO from ClinVar PMID:27993330
